Disease: linitis plastica
Species: Mus musculus
Database: Rat Genome Database disease ontology annotations
Description: A condition where the stomach wall becomes thickened, rubbery and loses its ability to distend. The stomach assumes a 'leather bottle' shape. It is most often seen in adenocarcinoma of the stomach. The term is often used synonymously with diffuse adenocarcinoma of the stomach.
Identifier: DOID:4023
Synonyms: leather-bottle stomach
Parent terms: is a scirrhous adenocarcinoma; is a gastric diffuse adenocarcinoma
Evidence codes: ISO sequence orthology

Genes annotated directly (1):
- Psca (prostate stem cell antigen): ISO from CTD PMID:18488030
